Protein modification > glycosylation > N-linked glycosylation > complex N-glycan maturation > class-II glucosidase II heterodimer > subunit alpha
Lactuca sativa, MapMan bin assignment (PLAZA 5.0)

Identifier: 18.1.1.6.2.1
Parent bin: Protein modification > glycosylation > N-linked glycosylation > complex N-glycan maturation > class-II glucosidase II heterodimer

Genes assigned to this bin (1):
- Lsat_1_v5_gn_5_69101
